# RNA biosynthesis > transcriptional regulation > WRKY transcription factor activity > WRKY-regulatory transcriptional co-factor (VQ)

Organism: Amborella trichopoda
Source: MapMan bin assignment (PLAZA 5.0)

Genes assigned to this bin (2):
- ATR0665G256
- ATR1133G059

Identifier: 15.5.22.2
Parent bin: RNA biosynthesis > transcriptional regulation > WRKY transcription factor activity
